# Biosynthesis of various alkaloids - Aliiglaciecola sp. LCG003
KEGG pathway alii00996
Organism: Aliiglaciecola sp. LCG003 (Prokaryotes > Bacteria > other Gammaproteobacteria > Aliiglaciecola)
Derived from the reference map by orthology, which does not show that the pathway is active here.
Class: Metabolism > Biosynthesis of other secondary metabolites

[Reactions]
- Feruloyl-CoA => 4-Hydroxy-3-methoxyphenyl-beta-hydroxypropanoyl-CoA. Feruloyl-CoA + H2O <=> 4-Hydroxy-3-methoxyphenyl-beta-hydroxypropanoyl-CoA (R05772, EC 4.1.2.61). Catalysed by feruloyl-CoA hydratase/lyase: QR722_00735.
- 4-Hydroxy-3-methoxyphenyl-beta-hydroxypropanoyl-CoA <=> 4-Hydroxy-3-methoxy-benzaldehyde + Acetyl-CoA (R05773, EC 4.1.2.61). Catalysed by feruloyl-CoA hydratase/lyase: QR722_00735.
